Chromatin organisation > nucleosome remodeling > SWR1 chromatin remodeling complex > component SWC2
Zostera marina, MapMan bin assignment (PLAZA 5.0)

Identifier: 12.4.4.2
Parent bin: Chromatin organisation > nucleosome remodeling > SWR1 chromatin remodeling complex

Genes assigned to this bin (1):
- Zosma05g02710
